Organism: Flavobacterium profundi. Proteins placed by automatic annotation (unreviewed entries).

Sub-pathway: L-homoserine from L-aspartate
Step 1 of 3: aspartate kinase (EC 2.7.2.4). Genes: GOQ30_11920 (A0A6I4IJP6)
  L-aspartate + ATP = 4-phospho-L-aspartate + ADP [RHEA:23776]
Step 1 of 3: aspartate kinase (EC 2.7.2.4); homoserine dehydrogenase (EC 1.1.1.3). Genes: thrA (GOQ30_12735, A0A6I4IT35)
  L-aspartate + ATP = 4-phospho-L-aspartate + ADP [RHEA:23776]
  L-homoserine + NAD(+) = L-aspartate 4-semialdehyde + NADH + H(+) [RHEA:15757]
  L-homoserine + NADP(+) = L-aspartate 4-semialdehyde + NADPH + H(+) [RHEA:15761]
Step 2 of 3: aspartate-semialdehyde dehydrogenase (EC 1.2.1.11). Genes: asd (GOQ30_11810, A0A6I4ISN6)
  L-aspartate 4-semialdehyde + phosphate + NADP(+) = 4-phospho-L-aspartate + NADPH + H(+) [RHEA:24284]
Step 3 of 3: homoserine dehydrogenase (EC 1.1.1.3). Genes: GOQ30_07840 (A0A6I4ISI8)
  L-homoserine + NAD(+) = L-aspartate 4-semialdehyde + NADH + H(+) [RHEA:15757]
  L-homoserine + NADP(+) = L-aspartate 4-semialdehyde + NADPH + H(+) [RHEA:15761]

Sub-pathway: L-methionine from L-homocysteine (MetH route)
Step 1 of 1: methionine synthase (EC 2.1.1.13). Genes: metH (GOQ30_07850, A0A6I4IKT8)
  (6S)-5-methyl-5,6,7,8-tetrahydrofolate + L-homocysteine = (6S)-5,6,7,8-tetrahydrofolate + L-methionine [RHEA:11172]

Pathway: L-methionine biosynthesis via de novo pathway (amino-acid biosynthesis) in Flavobacterium profundi.
